(R)-mevalonate degradation in Gelidibacter gilvus

Class: Metabolic intermediate metabolism. Proteins placed by automatic annotation (unreviewed entries).

Sub-pathway: (S)-3-hydroxy-3-methylglutaryl-CoA from (R)-mevalonate
Step 1 of 1: hydroxymethylglutaryl-CoA reductase (EC 1.1.1.88). Genes: ESZ48_10280 (A0A4Q0XF50)
  (R)-mevalonate + 2 NAD(+) + CoA = (3S)-3-hydroxy-3-methylglutaryl-CoA + 2 NADH + 2 H(+) [RHEA:14833]
